A KEGG organism pathway
Organism: Pectobacterium atrosepticum JG10-08 (Prokaryotes > Bacteria > Enterobacteria > Pectobacterium)
Projected from a reference pathway through KEGG orthologs, so not all of it need apply to this organism.

Genes
  rnc (EV46_16250): ribonuclease III [K03685; EC 3.1.26.3]
  EV46_19450: oligoribonuclease [K13288; EC 3.1.-.-]
  EV46_15895: kinase [K07178; EC 2.7.11.1]

The pathway described above: Ribosome biogenesis in eukaryotes - Pectobacterium atrosepticum JG10-08
KEGG pathway patr03008
Class: Genetic Information Processing > Translation

Ribosomes are the cellular factories responsible for making proteins. In eukaryotes, ribosome biogenesis involves the production and correct assembly of four rRNAs and about 80 ribosomal proteins. It requires hundreds of factors not present in the mature particle. In the absence of these proteins, ribosome biogenesis is stalled and cell growth is terminated even under optimal growth conditions. The primary pre-rRNA transcript is assembled into the 90S pre-ribosome, which contains both 40S and 60S assembly factors. Within this complex, the pre-rRNA is cleaved. pre-60S ribosomes are subjected to several sequential processing steps in the nucleoplasm involving numerous assembly intermediates before it is exported to the cytoplasm and matured into the 60S ribosomal subunit. The pre-40S ribosome is matured to the small ribosomal subunit in the cytoplasm by cleavage.

Related pathways
  Ribosome
